AGORA2 Clostridium aerotolerans DSM 5434: Glutamate metabolism
Organism: Clostridium aerotolerans DSM 5434
7 reactions and 13 genes.

- 4-Aminobutanoate + 2-Oxoglutarate ⇌ L-glutamate + Succinic semialdehyde in the cytosol. 4-aminobutyrate transaminase (EC 2.6.1.19), encoded by T546_RS0114780.
- ATP + L-glutamate + Ammonium → ADP + L-glutamine + H+ + phosphate in the cytosol. Glutamine Synthetase (EC 6.3.1.2), encoded by T546_RS0112750 or T546_RS0111420.
- L-glutamine + H2O → L-glutamate + Ammonium in the cytosol. glutaminase (EC 1.4.1.13, 1.4.7.1, 3.5.1.2, 3.5.1.38, 4.3.3.6, 6.3.4.2, 6.3.5.2, 6.3.5.4, 6.3.5.5), encoded by T546_RS0106460.
- L-glutamate + H2O + NADP+ ⇌ 2-Oxoglutarate + H+ + NADPH + Ammonium in the cytosol. glutamate dehydrogenase (NADP) (EC 1.4.1.4), encoded by T546_RS0119290.
- 2-Oxoglutarate + D-alanine ⇌ D-Glutamate + Pyruvate in the cytosol. D-alanine transaminase (EC 2.6.1.21), encoded by T546_RS0103905.
- D-Glutamate ⇌ L-glutamate in the cytosol. glutamate racemase (EC 5.1.1.3), encoded by T546_RS0112610.
- 2 L-glutamate + NADP+ ⇌ 2-Oxoglutarate + L-glutamine + H+ + NADPH in the cytosol. L-Glutamate:NADP+ oxidoreductase (transaminating) (EC 1.4.1.13), encoded by (T546_RS0102920 or T546_RS0106395 or T546_RS0105460 or T546_RS0103145) and (T546_RS0118175 or T546_RS0106390).